A KEGG organism pathway
Organism: Lachancea thermotolerans (Eukaryotes > Fungi > Ascomycetes > Saccharomycetes)
Genes are placed on KEGG's reference pathway by orthology. The organism may not use every step.

Reaction sequence 1:
1. L-Glutamate => N-Acetyl-L-glutamate. Acetyl-CoA + L-Glutamate <=> CoA + N-Acetyl-L-glutamate (R00259, EC 2.3.1.1). Catalysed by amino-acid N-acetyltransferase: KLTH0H10186g; glutamate N-acetyltransferase / amino-acid N-acetyltransferase: KLTH0B04488g.
2. N-Acetyl-L-glutamate => N-Acetyl-L-glutamate 5-phosphate. ATP + N-Acetyl-L-glutamate <=> ADP + N-Acetyl-L-glutamate 5-phosphate (R02649, EC 2.7.2.8). Catalysed by N-acetyl-gamma-glutamyl-phosphate reductase / acetylglutamate kinase: KLTH0A04576g.
3. N-Acetyl-L-glutamate 5-phosphate => N-Acetyl-L-glutamate 5-semialdehyde. N-Acetyl-L-glutamate 5-semialdehyde + Orthophosphate + NADP+ <=> N-Acetyl-L-glutamate 5-phosphate + NADPH + H+ (R03443, EC 1.2.1.38). Catalysed by N-acetyl-gamma-glutamyl-phosphate reductase / acetylglutamate kinase: KLTH0A04576g.
4. N-Acetyl-L-glutamate 5-semialdehyde => N-Acetylornithine. N-Acetylornithine + 2-Oxoglutarate <=> N-Acetyl-L-glutamate 5-semialdehyde + L-Glutamate (R02283, EC 2.6.1.11). Catalysed by acetylornithine aminotransferase: KLTH0F19448g.
5. N-Acetylornithine <=> L-Ornithine. N-Acetylornithine + L-Glutamate <=> L-Ornithine + N-Acetyl-L-glutamate (R02282, EC 2.3.1.35). Catalysed by glutamate N-acetyltransferase / amino-acid N-acetyltransferase: KLTH0B04488g.

Reaction sequence 2:
1. Carbamoyl phosphate + L-Ornithine => L-Citrulline. Carbamoyl phosphate + L-Ornithine <=> Orthophosphate + L-Citrulline (R01398, EC 2.1.3.3). Catalysed by ornithine carbamoyltransferase: KLTH0H09526g.
2. L-Citrulline + L-Aspartate => N-(L-Arginino)succinate. ATP + L-Citrulline + L-Aspartate <=> AMP + Diphosphate + N-(L-Arginino)succinate (R01954, EC 6.3.4.5). Catalysed by argininosuccinate synthase: KLTH0F06644g.
3. N-(L-Arginino)succinate => L-Arginine + Fumarate. N-(L-Arginino)succinate <=> Fumarate + L-Arginine (R01086, EC 4.3.2.1). Catalysed by argininosuccinate lyase: KLTH0G19338g.

Reaction sequence 3 (genes listed for only part of it):
1. Ammonia => L-Glutamine. ATP + L-Glutamate + Ammonia <=> ADP + Orthophosphate + L-Glutamine (R00253, EC 6.3.1.2). Catalysed by glutamine synthetase: KLTH0F07788g.
2. L-Glutamine => Carbamoyl phosphate. 2 ATP + L-Glutamine + HCO3- + H2O <=> 2 ADP + Orthophosphate + L-Glutamate + Carbamoyl phosphate (R00575, EC 6.3.5.5). Catalysed by carbamoyl-phosphate synthase large subunit: KLTH0E01452g; carbamoyl-phosphate synthase small subunit: KLTH0H15114g; carbamoyl-phosphate synthase / aspartate carbamoyltransferase: KLTH0F05874g.
3. Carbamoyl phosphate => L-Citrulline. Reaction R01398 (KLTH0H09526g), as in step 1 of reaction sequence 2.
4. L-Citrulline => N-(L-Arginino)succinate. Reaction R01954 (KLTH0F06644g), as in step 2 of reaction sequence 2.
5. N-(L-Arginino)succinate => L-Arginine. Reaction R01086 (KLTH0G19338g), as in step 3 of reaction sequence 2.
6. L-Arginine => CO2 + Ammonia. Reaction R13308. No gene is listed for this step.

Further reactions:
L-Arginine => L-Ornithine + Urea. L-Arginine + H2O <=> L-Ornithine + Urea (R00551, EC 3.5.3.1). Catalysed by arginase: KLTH0D09372g.
L-Glutamate <=> Ammonia. L-Glutamate + NAD+ + H2O <=> 2-Oxoglutarate + Ammonia + NADH + H+ (R00243, EC 1.4.1.2). Catalysed by glutamate dehydrogenase: KLTH0B07172g.
L-Glutamate <=> Ammonia. L-Glutamate + NADP+ + H2O <=> 2-Oxoglutarate + Ammonia + NADPH + H+ (R00248, EC 1.4.1.4). Catalysed by glutamate dehydrogenase (NADP+): KLTH0D00550g.
L-Glutamine => Ammonia. L-Glutamine + H2O <=> L-Glutamate + Ammonia (R00256, EC 6.3.5.5). Catalysed by carbamoyl-phosphate synthase large subunit: KLTH0E01452g; carbamoyl-phosphate synthase small subunit: KLTH0H15114g; carbamoyl-phosphate synthase / aspartate carbamoyltransferase: KLTH0F05874g.
Urea <=> Urea-1-carboxylate. ATP + Urea + HCO3- <=> ADP + Orthophosphate + Urea-1-carboxylate (R00774, EC 6.3.4.6). Catalysed by urea carboxylase / allophanate hydrolase: KLTH0E12078g.
Urea-1-carboxylate => CO2. Urea-1-carboxylate + H2O <=> 2 CO2 + 2 Ammonia (R00005, EC 3.5.1.54). Catalysed by urea carboxylase / allophanate hydrolase: KLTH0E12078g.
2-Oxoglutarate => L-Glutamate. L-Alanine + 2-Oxoglutarate <=> Pyruvate + L-Glutamate (R00258, EC 2.6.1.2). Catalysed by alanine transaminase: KLTH0G13662g.
2-Oxoglutarate => L-Glutamate. L-Aspartate + 2-Oxoglutarate <=> Oxaloacetate + L-Glutamate (R00355, EC 2.6.1.1). Catalysed by aspartate aminotransferase, cytoplasmic: KLTH0D04224g; aspartate aminotransferase, mitochondrial: KLTH0D05478g.

This pathway is Arginine biosynthesis - Lachancea thermotolerans.
KEGG pathway lth00220
Class: Metabolism > Amino acid metabolism

Modules complete in this genome:
Ornithine biosynthesis, glutamate => ornithine (M00028)
Arginine biosynthesis, ornithine => arginine (M00844)
